CMP-3-deoxy-D-manno-octulosonate biosynthesis in Aureimonas flava

Class: Nucleotide-sugar biosynthesis. Proteins placed by automatic annotation (unreviewed entries).

Sub-pathway: CMP-3-deoxy-D-manno-octulosonate from 3-deoxy-D-manno-octulosonate and CTP
Step 1 of 1: 3-deoxy-manno-octulosonate cytidylyltransferase (EC 2.7.7.38). Genes: kdsB (D3218_11290, A0A3A1WM83)
  3-deoxy-alpha-D-manno-oct-2-ulosonate + CTP = CMP-3-deoxy-beta-D-manno-octulosonate + diphosphate [RHEA:23448]
